Pyruvate oxidation in Desulfovibrio desulfuricans IC1

Genome GCF_017815575.1 (Thermodesulfobacteriota); 8 of 10 orthologous groups present.

- AcoB, Pyruvate/2-oxoglutarate/acetoin dehydrogenase complex, dehydrogenase (E1) component, beta subunit (COG0022; EC 1.2.4.1): J8J02_RS07555 (WP_022660105.1, 323 aa)
- AceF, Pyruvate/2-oxoglutarate dehydrogenase complex, dihydrolipoamide acyltransferase (E2) component (COG0508; EC 2.3.1.12): J8J02_RS07535 (WP_209819315.1, 459 aa), J8J02_RS07570 (WP_209819317.1, 412 aa)
- PorA, Pyruvate:ferredoxin oxidoreductase or related 2-oxoacid:ferredoxin oxidoreductase, alpha subunit (COG0674; EC 1.2.7.1): J8J02_RS01080 (WP_209818507.1, 368 aa), J8J02_RS13465 (WP_022659721.1, 1177 aa), J8J02_RS13605 (WP_022659692.1, 375 aa)
- PorB, Pyruvate:ferredoxin oxidoreductase or related 2-oxoacid:ferredoxin oxidoreductase, beta subunit (COG1013; EC 1.2.7.1): J8J02_RS01085 (WP_022659889.1, 267 aa), J8J02_RS13465 (WP_022659721.1, 1177 aa), J8J02_RS13610 (WP_022659691.1, 276 aa)
- PorG, Pyruvate:ferredoxin oxidoreductase or related 2-oxoacid:ferredoxin oxidoreductase, gamma subunit (COG1014; EC 1.2.7.1): J8J02_RS01090 (WP_022659888.1, 180 aa), J8J02_RS12835 (WP_022657511.1, 202 aa), J8J02_RS13465 (WP_022659721.1, 1177 aa), J8J02_RS13615 (WP_022659690.1, 176 aa)
- AcoA, TPP-dependent pyruvate or acetoin dehydrogenase subunit alpha (COG1071; EC 1.2.4.1): J8J02_RS07560 (WP_022660106.1, 320 aa)
- PorD, Pyruvate:ferredoxin oxidoreductase or related 2-oxoacid:ferredoxin oxidoreductase, delta subunit (COG1144; EC 1.2.7.1): J8J02_RS07660 (WP_022660125.1, 765 aa), J8J02_RS13145 (WP_209818185.1, 174 aa)
- PflD, Pyruvate-formate lyase (COG1882; EC 2.3.1.54): J8J02_RS00660 (WP_022659977.1, 831 aa), J8J02_RS09170 (WP_022658610.1, 824 aa), J8J02_RS09575 (WP_209817666.1, 852 aa)
Not found in this genome: AceE (COG2609), PDC1 (COG3961)
